Cytoskeleton organisation > actin and tubulin folding > Prefoldin co-chaperone complex > component PFD1
Hordeum vulgare, MapMan bin assignment (PLAZA 5.0)

Identifier: 20.3.2.1
Parent bin: Cytoskeleton organisation > actin and tubulin folding > Prefoldin co-chaperone complex

Genes assigned to this bin (2):
- Horvu_MOREX_2H01G349800
- Horvu_MOREX_2H01G350100
